Organism: Glycine soja
Source: PlantRegMap
Method: promoter scan with the factor's binding motif, no further support

Genes with the motif in their promoter (167):
glysoja_024058, glysoja_031498, glysoja_047782, glysoja_003914, glysoja_030755, glysoja_028432, glysoja_021447, glysoja_014312, glysoja_032366, glysoja_042479, glysoja_008692, glysoja_048359, glysoja_036472, glysoja_004841, glysoja_006017, glysoja_009901, glysoja_049937, glysoja_002528, glysoja_039062, glysoja_032370, glysoja_045363, glysoja_008721, glysoja_027309, glysoja_047771, glysoja_004420,
glysoja_017064, glysoja_042352, glysoja_011876, glysoja_042437, glysoja_026968, glysoja_009395, glysoja_017704, glysoja_035722, glysoja_003467, glysoja_020801, glysoja_021016, glysoja_015087, glysoja_013011, glysoja_010498, glysoja_036617, glysoja_043850, glysoja_024074, glysoja_038364, glysoja_047305, glysoja_037553, glysoja_020852, glysoja_045716, glysoja_006811, glysoja_020851, glysoja_035322,
glysoja_015430, glysoja_034170, glysoja_024882, glysoja_017013, glysoja_020774, glysoja_020405, glysoja_024710, glysoja_013868, glysoja_028859, glysoja_004042, glysoja_000305, glysoja_005705, glysoja_038847, glysoja_017823, glysoja_002185, glysoja_043796, glysoja_009608, glysoja_003343, glysoja_026223, glysoja_030827, glysoja_039642, glysoja_044446, glysoja_041105, glysoja_031606, glysoja_012639,
glysoja_006644, glysoja_043369, glysoja_036516, glysoja_039178, glysoja_050319, glysoja_004740, glysoja_003248, glysoja_008715, glysoja_021183, glysoja_009873, glysoja_039804, glysoja_014657, glysoja_021182, glysoja_035594, glysoja_038823, glysoja_019745, glysoja_013410, glysoja_015326, glysoja_016241, glysoja_016629, glysoja_020712, glysoja_025628, glysoja_029112, glysoja_031445, glysoja_004802,
glysoja_045312, glysoja_039450, glysoja_042625, glysoja_044873, glysoja_035072, glysoja_042711, glysoja_032502, glysoja_035780, glysoja_024231, glysoja_046730, glysoja_039995, glysoja_016853, glysoja_009209, glysoja_036400, glysoja_004260, glysoja_005035, glysoja_017796, glysoja_041931, glysoja_039656, glysoja_046370, glysoja_007501, glysoja_043478, glysoja_007021, glysoja_028529, glysoja_046689,
glysoja_017246, glysoja_045180, glysoja_050399, glysoja_045731, glysoja_046739, glysoja_035277, glysoja_035488, glysoja_010839, glysoja_032462, glysoja_024754, glysoja_028022, glysoja_038206, glysoja_037603, glysoja_034728, glysoja_047304, glysoja_028196, glysoja_039916, glysoja_037408, glysoja_007000, glysoja_018968, glysoja_018304, glysoja_012789, glysoja_015351, glysoja_016387, glysoja_019668,
glysoja_047677, glysoja_024635, glysoja_033356, glysoja_011153, glysoja_000366, glysoja_018014, glysoja_004982, glysoja_007819, glysoja_008501, glysoja_017085, glysoja_011781, glysoja_040257, glysoja_033862, glysoja_023604, glysoja_040661, glysoja_002008, glysoja_025858

Regulon: glysoja_011086 targets
